# Cell cycle organisation > cytokinesis > phragmoplast microtubule organization > microtubule-based motor protein (Kinesin-10)

Organism: Elaeis guineensis
Source: MapMan bin assignment (PLAZA 5.0)

Genes assigned to this bin (1):
- p5.00_sc00076_p0048

Identifier: 13.4.3.4
Parent bin: Cell cycle organisation > cytokinesis > phragmoplast microtubule organization
